A KEGG organism pathway
Organism: Bifidobacterium pullorum subsp. gallinarum (Prokaryotes > Bacteria > Actinomycetota > Bifidobacterium)
Genes are placed on KEGG's reference pathway by orthology. The organism may not use every step.

[Reactions]
  Ammonia => L-Glutamine. ATP + L-Glutamate + Ammonia <=> ADP + Orthophosphate + L-Glutamine (R00253, EC 6.3.1.2). Catalysed by glutamine synthetase: glnA (ESN35_02930), glnA (ESN35_07085).
  L-Glutamate <=> Ammonia. L-Glutamate + NADP+ + H2O <=> 2-Oxoglutarate + Ammonia + NADPH + H+ (R00248, EC 1.4.1.13, 1.4.1.4). Catalysed by glutamate dehydrogenase (NADP+): ESN35_00255; glutamate synthase (NADPH) large chain: gltB (ESN35_05090); glutamate synthase (NADPH) small chain: ESN35_05095.
  L-Glutamine => L-Glutamate. 2 L-Glutamate + NADP+ <=> L-Glutamine + 2-Oxoglutarate + NADPH + H+ (R00114, EC 1.4.1.13). Catalysed by glutamate synthase (NADPH) large chain: gltB; glutamate synthase (NADPH) small chain: ESN35_05095.
  CO2 => HCO3-. HCO3- + H+ <=> CO2 + H2O (R10092, EC 4.2.1.1). Catalysed by carbonic anhydrase: ESN35_00165.

This pathway is Nitrogen metabolism - Bifidobacterium pullorum subsp. gallinarum.
KEGG pathway bgx00910
Class: Metabolism > Energy metabolism
